Protoporphyrin-IX biosynthesis in Aquirufa antheringensis

Class: Porphyrin-containing compound metabolism. Proteins placed by automatic annotation (unreviewed entries).

Sub-pathway: 5-aminolevulinate from L-glutamyl-tRNA(Glu)
Step 1 of 2: glutamyl-tRNA reductase (EC 1.2.1.70). Genes: hemA (EWU20_04260, A0A4Q9BDW0)
  (S)-4-amino-5-oxopentanoate + tRNA(Glu) + NADP(+) = L-glutamyl-tRNA(Glu) + NADPH + H(+) [RHEA:12344]
Step 2 of 2: glutamate-1-semialdehyde 2,1-aminomutase (EC 5.4.3.8). Genes: hemL (EWU20_07285, A0A4Q9BBZ3)
  (S)-4-amino-5-oxopentanoate = 5-aminolevulinate [RHEA:14265]

Sub-pathway: coproporphyrinogen-III from 5-aminolevulinate
Step 1 of 4: porphobilinogen synthase (EC 4.2.1.24). Genes: hemB (EWU20_01875, A0A4Q9BGE8)
  2 5-aminolevulinate = porphobilinogen + 2 H2O + H(+) [RHEA:24064]
Step 4 of 4: uroporphyrinogen decarboxylase (EC 4.1.1.37). Genes: hemE (EWU20_04595, A0A4V2IW18)
  uroporphyrinogen III + 4 H(+) = coproporphyrinogen III + 4 CO2 [RHEA:19865]

Sub-pathway: protoporphyrinogen-IX from coproporphyrinogen-III (AdoMet route)
Step 1 of 1: coproporphyrinogen dehydrogenase (EC 1.3.98.3). Genes: hemN (EWU20_01750, A0A4Q9BH02)
  coproporphyrinogen III + 2 S-adenosyl-L-methionine = protoporphyrinogen IX + 2 5'-deoxyadenosine + 2 L-methionine + 2 CO2 [RHEA:15425]

Sub-pathway: protoporphyrin-IX from protoporphyrinogen-IX
Step 1 of 1. Genes: EWU20_09930 (A0A4Q9B9G1)
  protoporphyrinogen IX + 3 A = protoporphyrin IX + 3 AH2 [RHEA:62000]
